# Ubiquinone and other terpenoid-quinone biosynthesis - Brucella suis 1330
KEGG pathway bsi00130
Organism: Brucella suis 1330 (Prokaryotes > Bacteria > Alphaproteobacteria > Brucella)
Projected from a reference pathway through KEGG orthologs, so not all of it need apply to this organism.
Class: Metabolism > Metabolism of cofactors and vitamins

Ubiquinone (UQ), also called coenzyme Q, and plastoquinone (PQ) are electron carriers in oxidative phosphorylation and photosynthesis, respectively. The quinoid nucleus of ubiquinone is derived from the shikimate pathway; 4-hydroxybenzoate is directly formed from chorismate in bacteria, while it can be formed from either chorismate or tyrosine in yeast. The following biosynthesis of terpenoid moiety involves reactions of prenylation, decarboxylation, and three hydroxylations alternating with three methylations. The order of these reactions are somewhat different between bacteria and yeast. Phylloquinone (vitamin K1), menaquinone (vitamin K2), and tocopherol (vitamin E) are fat-soluble vitamins. Phylloquinone is a compound present in all photosynthetic plants serving as a cofactor for photosystem I-mediated electron transport. Menaquinone is an obligatory component of the electron-transfer pathway in bacteria.

## Ubiquinone biosynthesis, O2-independent, prokaryotes, chorismate (+ polyprenyl-PP) => ubiquinol (module M00989, partly present)
(1) Chorismate <=> 4-Hydroxybenzoate. Reaction R01302. No gene is listed for this step.
(2) 4-Hydroxybenzoate + all-trans-Polyprenyl diphosphate => 4-Hydroxy-3-polyprenylbenzoate. all-trans-Polyprenyl diphosphate + 4-Hydroxybenzoate <=> 4-Hydroxy-3-polyprenylbenzoate + Diphosphate (R05000, EC 2.5.1.39). Catalysed by 4-hydroxybenzoate polyprenyltransferase: ubiA (BS1330_I0416).
(3) 4-Hydroxy-3-polyprenylbenzoate => 2-Polyprenylphenol. 2-Polyprenylphenol + CO2 <=> 4-Hydroxy-3-polyprenylbenzoate (R04985, EC 4.1.1.98). Catalysed by 4-hydroxy-3-polyprenylbenzoate decarboxylase: ubiD (BS1330_II0289); flavin prenyltransferase: BS1330_II0290.
(4) 2-Polyprenylphenol => 2-Polyprenyl-6-hydroxyphenol. 2-Polyprenylphenol + Prephenate + Acceptor <=> 2-Polyprenyl-6-hydroxyphenol + Phenylpyruvate + CO2 + Reduced acceptor (R13439, EC 1.97.1.15). Catalysed by 2-(all-trans-polyprenyl)phenol 6-hydroxylase (prephenate) UbiU: BS1330_II0287; 2-(all-trans-polyprenyl)phenol 6-hydroxylase (prephenate) UbiV: BS1330_II0286.
(5) 2-Polyprenyl-6-hydroxyphenol => 2-Polyprenyl-6-methoxyphenol. 2-Polyprenyl-6-hydroxyphenol + S-Adenosyl-L-methionine <=> 2-Polyprenyl-6-methoxyphenol + S-Adenosyl-L-homocysteine (R08769, EC 2.1.1.222). Catalysed by 2-polyprenyl-6-hydroxyphenyl methylase / 3-demethylubiquinone-9 3-methyltransferase: ubiG (BS1330_I1866).
(6) 2-Polyprenyl-6-methoxyphenol => 2-Methoxy-6-all-trans-polyprenyl-1,4-benzoquinol. 2-Polyprenyl-6-methoxyphenol + Prephenate + Acceptor <=> 2-Methoxy-6-all-trans-polyprenyl-1,4-benzoquinol + Phenylpyruvate + CO2 + Reduced acceptor (R13440, EC 1.97.1.15). Catalysed by 2-(all-trans-polyprenyl)phenol 6-hydroxylase (prephenate) UbiU: BS1330_II0287; 2-(all-trans-polyprenyl)phenol 6-hydroxylase (prephenate) UbiV: BS1330_II0286.
(7) 2-Methoxy-6-all-trans-polyprenyl-1,4-benzoquinol => 5-Methoxy-2-methyl-3-(all-trans-polyprenyl)benzene-1,4-diol. S-Adenosyl-L-methionine + 2-Methoxy-6-all-trans-polyprenyl-1,4-benzoquinol <=> S-Adenosyl-L-homocysteine + 5-Methoxy-2-methyl-3-(all-trans-polyprenyl)benzene-1,4-diol (R09737, EC 2.1.1.201). Catalysed by demethylmenaquinone methyltransferase / 2-methoxy-6-polyprenyl-1,4-benzoquinol methylase: ubiE (BS1330_II1058).
(8) 5-Methoxy-2-methyl-3-(all-trans-polyprenyl)benzene-1,4-diol => 3-Demethylubiquinol. 5-Methoxy-2-methyl-3-(all-trans-polyprenyl)benzene-1,4-diol + Prephenate + Acceptor <=> 3-Demethylubiquinol + Phenylpyruvate + CO2 + Reduced acceptor (R13441, EC 1.97.1.15). Catalysed by 2-(all-trans-polyprenyl)phenol 6-hydroxylase (prephenate) UbiU: BS1330_II0287; 2-(all-trans-polyprenyl)phenol 6-hydroxylase (prephenate) UbiV: BS1330_II0286.
(9) 3-Demethylubiquinol => Ubiquinol. S-Adenosyl-L-methionine + 3-Demethylubiquinol <=> S-Adenosyl-L-homocysteine + Ubiquinol (R12657, EC 2.1.1.64). Catalysed by 2-polyprenyl-6-hydroxyphenyl methylase / 3-demethylubiquinone-9 3-methyltransferase: ubiG.

## Further reactions
  Chorismate <=> Isochorismate (R01717, EC 5.4.4.2). Catalysed by isochorismate synthase: entC (BS1330_II0016).
  Demethylmenaquinol => Menaquinol. Demethylmenaquinol + S-Adenosyl-L-methionine <=> Menaquinol + S-Adenosyl-L-homocysteine (R09736, EC 2.1.1.163). Catalysed by demethylmenaquinone methyltransferase / 2-methoxy-6-polyprenyl-1,4-benzoquinol methylase: ubiE.
  2-Polyprenyl-6-methoxyphenol => 2-Methoxy-6-all-trans-polyprenyl-1,4-benzoquinol. 2-Polyprenyl-6-methoxyphenol + Oxygen <=> 2-Methoxy-6-all-trans-polyprenyl-1,4-benzoquinol + H2O (R12658, EC 1.14.13.-). Catalysed by 2-octaprenyl-6-methoxyphenol hydroxylase: BS1330_I1893, ubiH (BS1330_II0568).
  Phylloquinone => Phylloquinol. Phylloquinone + NADH + H+ <=> Phylloquinol + NAD+ (R03816, EC 1.6.5.2). Catalysed by NAD(P)H dehydrogenase (quinone): wrbA (BS1330_I1045).
  Menaquinone => Menaquinol. Menaquinone + H+ + NADH <=> Menaquinol + NAD+ (R02964, EC 1.6.5.2). Catalysed by NAD(P)H dehydrogenase (quinone): wrbA.
  2-Polyprenyl-6-methoxyphenol + Oxygen <=> 2-Polyprenyl-6-methoxy-1,4-benzoquinone + H2O (R08773, EC 1.14.13.-). Catalysed by 2-octaprenyl-6-methoxyphenol hydroxylase: BS1330_I1893, ubiH.
  2-Polyprenyl-6-methoxy-1,4-benzoquinone + S-Adenosyl-L-methionine <=> 2-Polyprenyl-3-methyl-6-methoxy-1,4-benzoquinone + S-Adenosyl-L-homocysteine (R08774). Catalysed by demethylmenaquinone methyltransferase / 2-methoxy-6-polyprenyl-1,4-benzoquinol methylase: ubiE.

## Other genes on the map
  BS1330_II0288: hypothetical protein [K24843]

## Compounds on the reference map, across all species
L-Tyrosine; 4-Hydroxybenzoate; p-Coumaroyl-CoA; Chorismate; Geranyl diphosphate; Geranylgeranyl diphosphate; Ubiquinol; trans-Cinnamate; Homogentisate; 4-Coumarate; Menaquinone; Isochorismate; 3-(4-Hydroxyphenyl)pyruvate; Phylloquinone; alpha-Tocopherol; gamma-Tocopherol; 2-Succinylbenzoate; 4-Hydroxybenzoyl-CoA; 2-Succinylbenzoyl-CoA; Phylloquinol; 1,4-Dihydroxy-2-naphthoate; (R)-3-(4-Hydroxyphenyl)lactate; 4-(beta-D-Glucosyloxy)benzoate; all-trans-Nonaprenyl diphosphate; Phytyl diphosphate; 2-Polyprenylphenol; (1R,6R)-6-Hydroxy-2-succinylcyclohexa-2,4-diene-1-carboxylate; Menaquinol; all-trans-Polyprenyl diphosphate; 4-Hydroxy-3-polyprenylbenzoate; Vitamin K1 epoxide; Spirodilactone; Geranylhydroquinone; 2-Phytyl-1,4-naphthoquinone; delta-Tocopherol; beta-Tocopherol; alpha-Tocotrienol; beta-Tocotrienol; gamma-Tocotrienol; delta-Tocotrienol; 1,4-Dihydroxy-2-naphthoyl-CoA; 2-Methyl-6-phytylquinol; 2,3-Dimethyl-5-phytylquinol; 2-Succinyl-5-enolpyruvyl-6-hydroxy-3-cyclohexene-1-carboxylate; Plastoquinol-9; Futalosine; Dehypoxanthine futalosine; Cyclic dehypoxanthine futalosine; 1,4-Dihydroxy-6-naphthoate; Shikonin; 2-Polyprenyl-6-hydroxyphenol; 2-Polyprenyl-6-methoxyphenol; 3,4-Dihydroxy-5-polyprenylbenzoate; 3-Methoxy-4-hydroxy-5-polyprenylbenzoate; 2-Methyl-6-solanyl-1,4-benzoquinol; Geranyl-hydroxybenzoate; 3''-Hydroxy-geranylhydroquinone; Deoxyshikonin; Dihydroechinofuran; Dihydroshikonofuran; Demethylmenaquinol; 2-Methoxy-6-all-trans-polyprenyl-1,4-benzoquinol; 5-Methoxy-2-methyl-3-(all-trans-polyprenyl)benzene-1,4-diol; 2,3-Epoxymenaquinone; 6-Geranylgeranyl-2-methylbenzene-1,4-diol; 6-Geranylgeranyl-2,3-dimethylbenzene-1,4-diol; 3-[(1-Carboxyvinyl)oxy]benzoate; 6-Amino-6-deoxyfutalosine; Demethylphylloquinol; 3-Demethylubiquinol; 2-Carboxy-1,4-naphthoquinone

## Related pathways
  Oxidative phosphorylation; Phenylalanine, tyrosine and tryptophan biosynthesis; Terpenoid backbone biosynthesis
